Butanoate metabolism - Streptomyces roseirectus
KEGG pathway sroi00650
Organism: Streptomyces roseirectus (Prokaryotes > Bacteria > Actinomycetota > Streptomyces)
Derived from the reference map by orthology, which does not show that the pathway is active here.
Class: Metabolism > Carbohydrate metabolism

GABA (gamma-Aminobutyrate) shunt (module M00027, complete in this genome):
1. L-Glutamate => 4-Aminobutanoate. L-Glutamate <=> 4-Aminobutanoate + CO2 (R00261, EC 4.1.1.15). Catalysed by glutamate decarboxylase: IAG44_38180.
2. 4-Aminobutanoate <=> Succinate semialdehyde. 4-Aminobutanoate + 2-Oxoglutarate <=> Succinate semialdehyde + L-Glutamate (R01648, EC 2.6.1.19). Catalysed by 4-aminobutyrate aminotransferase: IAG44_07635; 4-aminobutyrate aminotransferase / (S)-3-amino-2-methylpropionate transaminase / 5-aminovalerate transaminase: IAG44_01790, gabT (IAG44_10765).
3. Succinate semialdehyde => Succinate. Succinate semialdehyde + NAD+ + H2O <=> Succinate + NADH + H+ (R00713, EC 1.2.1.16). Catalysed by succinate-semialdehyde dehydrogenase / glutarate-semialdehyde dehydrogenase: IAG44_34410, IAG44_15510. Alternatively: Succinate semialdehyde + NADP+ + H2O <=> Succinate + NADPH + H+ (R00714, EC 1.2.1.16, 1.2.1.79). Catalysed by succinate-semialdehyde dehydrogenase / glutarate-semialdehyde dehydrogenase: IAG44_34410, IAG44_15510.

Ketone body biosynthesis, acetyl-CoA => acetoacetate/3-hydroxybutyrate/acetone (module M00088, partly present):
1. Acetyl-CoA <=> Acetoacetyl-CoA. 2 Acetyl-CoA <=> CoA + Acetoacetyl-CoA (R00238, EC 2.3.1.9). Catalysed by acetyl-CoA C-acetyltransferase: IAG44_16715, IAG44_24610, IAG44_28490, IAG44_30100, IAG44_02835, IAG44_06320, IAG44_12185.
2. Acetoacetyl-CoA + Acetyl-CoA => (S)-3-Hydroxy-3-methylglutaryl-CoA. (S)-3-Hydroxy-3-methylglutaryl-CoA + CoA <=> Acetyl-CoA + H2O + Acetoacetyl-CoA (R01978, EC 2.3.3.10). Catalysed by hydroxymethylglutaryl-CoA synthase: IAG44_38265.
3. (S)-3-Hydroxy-3-methylglutaryl-CoA => Acetoacetate + Acetyl-CoA. (S)-3-Hydroxy-3-methylglutaryl-CoA <=> Acetyl-CoA + Acetoacetate (R01360, EC 4.1.3.4). Catalysed by hydroxymethylglutaryl-CoA lyase: IAG44_26065.
4. Acetoacetate <=> (R)-3-Hydroxybutanoate. Reaction R01361. No gene is listed for this step.
5. From the product of step 3: Acetoacetate => Acetone. Reaction R01366. No gene is listed for this step.

Further reactions:
Acetoacetate <=> Acetoacetyl-CoA. Succinyl-CoA + Acetoacetate <=> Succinate + Acetoacetyl-CoA (R00410, EC 2.8.3.5). Catalysed by 3-oxoacid CoA-transferase subunit A: IAG44_06425; 3-oxoacid CoA-transferase subunit B: IAG44_06430.
Acetoacetate => Acetoacetyl-CoA. ATP + Acetoacetate + CoA <=> AMP + Diphosphate + Acetoacetyl-CoA (R01357, EC 6.2.1.16). Catalysed by acetoacetyl-CoA synthetase: IAG44_33595, IAG44_36115.
Succinate <=> Fumarate. Quinone + Succinate <=> Hydroquinone + Fumarate (R02164, EC 1.3.5.1). Catalysed by succinate dehydrogenase flavoprotein subunit: IAG44_35240, IAG44_13860, IAG44_15040; succinate dehydrogenase iron-sulfur subunit: IAG44_35245, IAG44_13865, IAG44_15045; succinate dehydrogenase cytochrome b subunit: IAG44_35235, sdhC (IAG44_15030); succinate dehydrogenase membrane anchor subunit: IAG44_15035.
Pyruvate => Acetyl-CoA. Acetyl-CoA + Formate <=> CoA + Pyruvate (R00212, EC 2.3.1.54). Catalysed by formate C-acetyltransferase: pflB (IAG44_01345).
Pyruvate => (S)-2-Acetolactate. (S)-2-Acetolactate + CO2 <=> 2 Pyruvate (R00226, EC 2.2.1.6). Catalysed by acetolactate synthase I/II/III large subunit: IAG44_26115, IAG44_11490; acetolactate synthase I/III small subunit: ilvN (IAG44_11485).
Pyruvate => Acetyl-CoA. 2 Reduced ferredoxin + Acetyl-CoA + CO2 + 2 H+ <=> 2 Oxidized ferredoxin + Pyruvate + CoA (R01196, EC 1.2.7.1, 1.2.7.11). Catalysed by pyruvate ferredoxin oxidoreductase alpha subunit: porA (IAG44_01520); pyruvate ferredoxin oxidoreductase beta subunit: IAG44_01525; pyruvate ferredoxin oxidoreductase gamma subunit: IAG44_01515; 2-oxoglutarate/2-oxoacid ferredoxin oxidoreductase subunit alpha: IAG44_16415; 2-oxoglutarate/2-oxoacid ferredoxin oxidoreductase subunit beta: IAG44_16420.
Butanal => Butanoyl-CoA. Butanal + CoA + NAD+ <=> Butanoyl-CoA + NADH + H+ (R01172, EC 1.2.1.10). Catalysed by acetaldehyde dehydrogenase / alcohol dehydrogenase: adhE (IAG44_04870); acetaldehyde dehydrogenase: IAG44_01290, IAG44_02035.
Crotonoyl-CoA => Butanoyl-CoA. Butanoyl-CoA + NAD+ <=> Crotonoyl-CoA + NADH + H+ (R01171, EC 1.3.1.44). Catalysed by enoyl-[acyl-carrier protein] reductase / trans-2-enoyl-CoA reductase (NAD+): fabV (IAG44_40835).
Crotonoyl-CoA <=> (S)-3-Hydroxybutanoyl-CoA. (S)-3-Hydroxybutanoyl-CoA <=> Crotonoyl-CoA + H2O (R03026, EC 4.2.1.17). Catalysed by enoyl-CoA hydratase: IAG44_11860; 3-hydroxyacyl-CoA dehydrogenase / enoyl-CoA hydratase / 3-hydroxybutyryl-CoA epimerase: IAG44_06315.
(S)-3-Hydroxybutanoyl-CoA <=> Acetoacetyl-CoA. (S)-3-Hydroxybutanoyl-CoA + NAD+ <=> Acetoacetyl-CoA + NADH + H+ (R01975, EC 1.1.1.35). Catalysed by 3-hydroxyacyl-CoA dehydrogenase / enoyl-CoA hydratase / 3-hydroxybutyryl-CoA epimerase: IAG44_06315; 3-hydroxyacyl-CoA dehydrogenase: IAG44_39480.
(S)-3-Hydroxybutanoyl-CoA <=> Acetoacetyl-CoA. (S)-3-Hydroxybutanoyl-CoA + NADP+ <=> Acetoacetyl-CoA + NADPH + H+ (R01976, EC 1.1.1.157). Catalysed by 3-hydroxybutyryl-CoA dehydrogenase: IAG44_19845, IAG44_32565, IAG44_35485, IAG44_07395.
(S)-3-Hydroxybutanoyl-CoA <=> (R)-3-Hydroxybutanoyl-CoA (R03276, EC 5.1.2.3). Catalysed by 3-hydroxyacyl-CoA dehydrogenase / enoyl-CoA hydratase / 3-hydroxybutyryl-CoA epimerase: IAG44_06315.
Crotonoyl-CoA => Butanoyl-CoA. Butanoyl-CoA + NADP+ <=> Crotonoyl-CoA + NADPH + H+ (R09738, EC 1.3.1.86). Catalysed by crotonyl-CoA reductase: ccrA (IAG44_00130), ccrA (IAG44_07405).

Modules complete in this genome:
GABA (gamma-Aminobutyrate) shunt (M00027)
